Clusters of the STRING functional association network
Organism: Priestia flexa

Mixed, incl. DNA strand elongation, and Replication initiation and membrane attachment: AQX52859.1, AQX52860.1, AQX52861.1, AQX52862.1, AQX52863.1
Mixed, incl. Helix-turn-helix XRE-family like proteins, and DNA-binding transcription factor activity: AQX53043.1, AQX53044.1, AQX53045.1, AQX53046.1, AQX53047.1
Mixed, incl. DNA restriction-modification system, and Staygreen protein: AQX52850.1, cwlD, AQX52853.1, AQX52854.1, AQX52855.1, AQX52856.1, AQX52857.1, AQX52858.1, AQX53038.1, AQX53040.1, AQX53041.1, AQX53042.1, AQX53067.1, AQX53068.1, AQX53074.1, AQX53075.1, AQX53076.1, AQX53077.1, AQX53078.1, AQX53079.1, AQX53080.1, AQX53081.1, AQX53082.1, AQX53083.1, AQX56372.1, AQX53084.1, AQX53085.1, AQX53086.1, AQX53087.1, AQX53126.1, AQX53754.1, AQX53988.1, recG, AQX54979.1, AQX55112.1, AQX55113.1, AQX55481.1, AQX55627.1, AQX56116.1, AQX56117.1, AQX56118.1, AQX56119.1, AQX56206.1, BC359_20240
Mixed, incl. DNA restriction-modification system, and Staygreen protein: AQX52850.1, cwlD, AQX52853.1, AQX52854.1, AQX52855.1, AQX52856.1, AQX52857.1, AQX52858.1, AQX53038.1, AQX53040.1, AQX53041.1, AQX53042.1, AQX53067.1, AQX53068.1, AQX53074.1, AQX53075.1, AQX53076.1, AQX53077.1, AQX53078.1, AQX53079.1, AQX53080.1, AQX53081.1, AQX53082.1, AQX53083.1, AQX56372.1, AQX53084.1, AQX53085.1, AQX53086.1, AQX53087.1, AQX53126.1, AQX53754.1, AQX53988.1, recG, AQX54979.1, AQX55481.1, AQX55627.1, AQX56206.1, BC359_20240
Mixed, incl. DNA restriction-modification system, and Staygreen protein: AQX52856.1, AQX52857.1, AQX52858.1, AQX53038.1, AQX53040.1, AQX53041.1, AQX53042.1, AQX53067.1, AQX53068.1, AQX53074.1, AQX53075.1, AQX53076.1, AQX53077.1, AQX53078.1, AQX53079.1, AQX53080.1, AQX53081.1, AQX53082.1, AQX53083.1, AQX56372.1, AQX53084.1, AQX53085.1, AQX53086.1, AQX53087.1, AQX53126.1, AQX53754.1, AQX53988.1, recG, AQX54979.1, AQX55481.1, AQX55627.1, AQX56206.1, BC359_20240
Mixed, incl. DNA restriction-modification system, and Homologous recombination: AQX52856.1, AQX52857.1, AQX52858.1, AQX53040.1, AQX53041.1, AQX53042.1, AQX53074.1, AQX53075.1, AQX53076.1, AQX53077.1, AQX53078.1, AQX53079.1, AQX53080.1, AQX53081.1, AQX53082.1, AQX53083.1, AQX56372.1, AQX53084.1, AQX53085.1, AQX53086.1, AQX53087.1, AQX53988.1, recG, AQX54979.1, AQX55481.1, AQX56206.1, BC359_20240
DNA restriction-modification system, and Ribosomal large subunit binding: AQX52856.1, AQX52857.1, AQX52858.1, AQX53040.1, AQX53041.1, AQX53042.1, AQX53074.1, AQX53075.1, AQX53076.1, AQX53077.1, AQX53078.1, AQX53079.1, AQX53080.1, AQX53988.1, recG, AQX54979.1, AQX55481.1, AQX56206.1, BC359_20240
DNA restriction-modification system, and SOS response: AQX52856.1, AQX52857.1, AQX52858.1, AQX53040.1, AQX53041.1, AQX53042.1, AQX53075.1, AQX53076.1, AQX53077.1, AQX53078.1, AQX53079.1, AQX53080.1, AQX55481.1, BC359_20240
DNA restriction-modification system: AQX52856.1, AQX52857.1, AQX52858.1, AQX53040.1, AQX53041.1, AQX53042.1
Type I restriction modification DNA specificity domain, and Domain of unknown function (DUF3387): AQX53075.1, AQX53076.1, AQX53078.1, AQX53079.1, AQX53080.1
Restriction endodeoxyribonuclease activity, and Hydrolase activity: AQX56372.1, AQX53084.1, AQX53085.1, AQX53086.1, AQX53087.1
Mixed, incl. Staygreen protein, and Metallocarboxypeptidase activity: AQX53038.1, AQX53067.1, AQX53068.1, AQX53126.1, AQX53754.1, AQX55627.1
Mixed, incl. Regulation of growth, and Caulimovirus viroplasmin: AQX52850.1, cwlD, AQX52853.1, AQX52854.1, AQX52855.1
Mixed, incl. NADH:flavin oxidoreductase / NADH oxidase family, and Response to host: BC359_09435, AQX54506.1, AQX54507.1, AQX54509.1, BC359_12895, AQX55111.1
Mixed, incl. Uncharacterised 5xTM membrane BCR, YitT family COG1284, and Ferric iron binding: AQX53128.1, AQX53129.1, AQX53422.1, AQX53423.1, AQX54451.1, AQX54486.1, AQX54487.1, AQX54856.1, AQX54857.1, AQX55081.1, AQX55082.1, AQX55083.1, AQX55839.1, AQX56097.1
Uncharacterised 5xTM membrane BCR, YitT family COG1284: AQX54451.1, AQX54486.1, AQX54487.1, AQX55839.1, AQX56097.1
Mixed, incl. tRNA threonylcarbamoyladenosine modification, and RNA (guanine-N7)-methylation: trmB, BC359_18865, rlmD-2, tsaD, rimI, tsaB, tsaE
Mixed, incl. Ferric iron binding, and 2-oxoglutaramate amidase activity: AQX53128.1, AQX53129.1, AQX53422.1, AQX53423.1, AQX54856.1, AQX54857.1
Mostly uncharacterized, incl. Helix-turn-helix XRE-family like proteins: AQX53054.1, AQX53055.1, AQX53056.1, AQX53057.1, AQX53058.1, AQX53059.1, AQX53060.1
Mixed, incl. Sortase domain, and Branched-chain amino acid transport protein (AzlD): AQX54455.1, AQX54456.1, AQX55577.1, AQX56152.1, AQX56153.1, AQX56154.1, AQX56155.1
Mixed, incl. Calcineurin-like phosphoesterase, and Metal dependent phosphohydrolases with conserved HD motif.: BC359_10865, AQX54755.1, AQX54756.1, AQX56475.1, AQX54995.1
Transposase activity, and MerR HTH family regulatory protein: AQX53025.1, AQX53026.1, AQX53187.1, AQX55397.1, AQX55398.1, AQX55470.1, AQX55471.1, racA, AQX55473.1, AQX55474.1, AQX55475.1, AQX55476.1, AQX55782.1, BC359_17885, AQX56092.1, AQX56093.1
Transposase domain (DUF772), and DDE transposase sub-family: AQX53025.1, AQX53026.1, BC359_17885, AQX56092.1, AQX56093.1
Mixed, incl. MerR HTH family regulatory protein, and Purine nucleobase transmembrane transporter activity: AQX55470.1, AQX55471.1, racA, AQX55473.1, AQX55474.1, AQX55475.1, AQX55476.1
Mixed, incl. Aminopeptidase activity, and Membrane raft: AQX54702.1, AQX54703.1, AQX54704.1, AQX54705.1, AQX55724.1
Mixed, incl. Methylthiotransferase activity, and Stress response: miaB, AQX54130.1, miaA, hfq, spoVK
Uncharacterized: AQX54591.1, AQX54593.1, AQX54594.1, AQX55300.1, AQX55301.1
Mixed, incl. Signal: AQX56147.1, AQX56148.1, AQX56543.1, AQX56150.1, BC359_18900
Uncharacterized: BC359_18165, AQX56040.1, AQX56041.1, AQX56042.1, AQX56043.1, AQX56044.1, AQX56045.1, AQX56046.1, AQX56047.1, AQX56048.1
Uncharacterized: AQX56043.1, AQX56044.1, AQX56045.1, AQX56046.1, AQX56047.1
Mixed, incl. Ribosomal large subunit assembly, and Endodeoxyribonuclease activity, producing 5-phosphomonoesters: AQX53719.1, AQX53720.1, cshB, nfo, typA, AQX55342.1
Mostly uncharacterized, incl. Ribosome biogenesis, and AAA domain: prmA, AQX53695.1, mtaB, AQX53698.1, AQX53699.1, AQX53700.1, AQX53701.1, AQX53704.1, AQX56402.1, ybeY, era, AQX53707.1, recO, AQX53709.1, AQX53710.1, AQX53711.1, dnaG, rpoD
Mixed, incl. Ribosome biogenesis, and AAA domain: AQX53698.1, AQX53699.1, AQX53700.1, AQX53701.1, AQX53704.1, AQX56402.1, ybeY, era, AQX53707.1, recO
Mixed, incl. AAA domain, and Ferrous iron transport protein B: AQX53704.1, AQX56402.1, ybeY, era, recO
Mixed, incl. DNA primase activity, and Catabolite repression: AQX53709.1, AQX53710.1, AQX53711.1, dnaG, rpoD
Mixed, incl. rRNA processing, and PPIC-type PPIASE domain: sigH, AQX52918.1, mrnC, cysS, purR, AQX52964.1, AQX52965.1, rsmA, rnmV, AQX52969.1, AQX53278.1, ccpA, AQX53716.1, AQX53717.1, AQX53794.1, AQX54020.1, BC359_08835, AQX54831.1, AQX54832.1, sigH-2, prsA-2, AQX55936.1, prsA
Mixed, incl. Sigma-70, region 4, and Ribonuclease III family: sigH, AQX52918.1, mrnC, cysS, AQX53716.1, AQX53717.1, AQX53794.1, AQX54020.1, BC359_08835, AQX54831.1, AQX54832.1, sigH-2, AQX55936.1
Mixed, incl. tRNA (adenine) methyltransferase activity, and Asp23 family, cell envelope-related function: AQX53716.1, AQX53717.1, AQX53794.1, AQX54020.1, BC359_08835, AQX55936.1
Mixed, incl. Ribonuclease M5 activity, and rRNA (adenine) methyltransferase activity: purR, AQX52964.1, AQX52965.1, rsmA, rnmV, AQX52969.1, AQX53278.1
Mixed, incl. Terpenoid backbone biosynthesis, and Riboflavin metabolism: ispF, ispD, coaX, ispE, coaE, nrdR, AQX56395.1, racE, BC359_04185, AQX53570.1, AQX53641.1, dtd, ispH, ispG, nusB, xseA, xseB, AQX53798.1, dxs, AQX53800.1, argR, recN, coaD, AQX53951.1, coaBC, AQX54077.1, dxr, rseP, ribF, AQX54340.1, folE2, nfsA, AQX55155.1, panE, ribD, AQX55190.1, panD, panC, AQX55403.1, ribH, ribBA, ribE, AQX55466.1, AQX55790.1, acpS, AQX56555.1
